Organism: Aquabacterium soli. Proteins placed by automatic annotation (unreviewed entries).

Member: D-alanine--D-alanine ligase (EC 6.3.2.4). Genes: ddl (EIP75_01405, A0A3R8T874)
  2 D-alanine + ATP = D-alanyl-D-alanine + ADP + phosphate + H(+) [RHEA:11224]
Member: UDP-N-acetylmuramate dehydrogenase (EC 1.3.1.98). Genes: murB (EIP75_07175, A0A426VEI5)
  UDP-N-acetyl-alpha-D-muramate + NADP(+) = UDP-N-acetyl-3-O-(1-carboxyvinyl)-alpha-D-glucosamine + NADPH + H(+) [RHEA:12248]
Member: glutamate racemase (EC 5.1.1.3). Genes: murI (EIP75_16660, A0A3R8TRI6)
  L-glutamate = D-glutamate [RHEA:12813]
Member: UDP-N-acetylmuramoyl-L-alanine--D-glutamate ligase (EC 6.3.2.9). Genes: murD (EIP75_01385, A0A3R8U7J4)
  UDP-N-acetyl-alpha-D-muramoyl-L-alanine + D-glutamate + ATP = UDP-N-acetyl-alpha-D-muramoyl-L-alanyl-D-glutamate + ADP + phosphate + H(+) [RHEA:16429]
Member: UDP-N-acetylglucosamine 1-carboxyvinyltransferase (EC 2.5.1.7). Genes: murA (EIP75_05840, A0A426VE14)
  phosphoenolpyruvate + UDP-N-acetyl-alpha-D-glucosamine = UDP-N-acetyl-3-O-(1-carboxyvinyl)-alpha-D-glucosamine + phosphate [RHEA:18681]
Member: UDP-N-acetylmuramate--L-alanine ligase (EC 6.3.2.8). Genes: murC (EIP75_01400, A0A3R8SAT4)
  UDP-N-acetyl-alpha-D-muramate + L-alanine + ATP = UDP-N-acetyl-alpha-D-muramoyl-L-alanine + ADP + phosphate + H(+) [RHEA:23372]
Member: UDP-N-acetylmuramoyl-L-alanyl-D-glutamate--2,6-diaminopimelate ligase (EC 6.3.2.13). Genes: murE (EIP75_01370, A0A426VH69)
  UDP-N-acetyl-alpha-D-muramoyl-L-alanyl-D-glutamate + meso-2,6-diaminopimelate + ATP = UDP-N-acetyl-alpha-D-muramoyl-L-alanyl-gamma-D-glutamyl-meso-2,6-diaminopimelate + ADP + phosphate + H(+) [RHEA:23676]
Member: peptidoglycan glycosyltransferase (EC 2.4.99.28). Genes: rodA (EIP75_00845, A0A3R8SC66), EIP75_06935 (A0A3R8TUW4), EIP75_09785 (A0A3R8U4V0), pbpC (EIP75_09050, A0A426VD16), ftsW (EIP75_01390, A0A426VH34), mtgA (EIP75_01650, A0A426VHT3)
  [GlcNAc-(1->4)-Mur2Ac(oyl-L-Ala-gamma-D-Glu-L-Lys-D-Ala-D-Ala)](n)-di-trans,octa-cis-undecaprenyl diphosphate + beta-D-GlcNAc-(1->4)-Mur2Ac(oyl-L-Ala-gamma-D-Glu-L-Lys-D-Ala-D-Ala)-di-trans,octa-cis-undecaprenyl diphosphate = [GlcNAc-(1->4)-Mur2Ac(oyl-L-Ala-gamma-D-Glu-L-Lys-D-Ala-D-Ala)](n+1)-di-trans,octa-cis-undecaprenyl diphosphate + di-trans,octa-cis-undecaprenyl diphosphate + H(+) [RHEA:23708]
Member: UDP-N-acetylmuramoyl-tripeptide--D-alanyl-D-alanine ligase (EC 6.3.2.10). Genes: murF (EIP75_01375, A0A426VI40)
  D-alanyl-D-alanine + UDP-N-acetyl-alpha-D-muramoyl-L-alanyl-gamma-D-glutamyl-meso-2,6-diaminopimelate + ATP = UDP-N-acetyl-alpha-D-muramoyl-L-alanyl-gamma-D-glutamyl-meso-2,6-diaminopimeloyl-D-alanyl-D-alanine + ADP + phosphate + H(+) [RHEA:28374]
Member: phospho-N-acetylmuramoyl-pentapeptide-transferase (EC 2.7.8.13). Genes: mraY (EIP75_01380, A0A3R8S558)
  UDP-N-acetyl-alpha-D-muramoyl-L-alanyl-gamma-D-glutamyl-meso-2,6-diaminopimeloyl-D-alanyl-D-alanine + di-trans,octa-cis-undecaprenyl phosphate = di-trans,octa-cis-undecaprenyl diphospho-N-acetyl-alpha-D-muramoyl-L-alanyl-D-glutamyl-meso-2,6-diaminopimeloyl-D-alanyl-D-alanine + UMP [RHEA:28386]
Member: undecaprenyldiphospho-muramoylpentapeptide beta-N-acetylglucosaminyltransferase (EC 2.4.1.227). Genes: murG (EIP75_01395, A0A3R8T4Y9)
  di-trans,octa-cis-undecaprenyl diphospho-N-acetyl-alpha-D-muramoyl-L-alanyl-D-glutamyl-meso-2,6-diaminopimeloyl-D-alanyl-D-alanine + UDP-N-acetyl-alpha-D-glucosamine = di-trans,octa-cis-undecaprenyl diphospho-[N-acetyl-alpha-D-glucosaminyl-(1->4)]-N-acetyl-alpha-D-muramoyl-L-alanyl-D-glutamyl-meso-2,6-diaminopimeloyl-D-alanyl-D-alanine + UDP + H(+) [RHEA:31227]
Other members. Genes: EIP75_08075 (A0A3R8S8R1), murJ (EIP75_06190, A0A3R8TDE6), EIP75_04010 (A0A426VFE8), mrdA (EIP75_00840, A0A426VGY7), ftsI (EIP75_01365, A0A426VIK3)

Pathway: peptidoglycan biosynthesis (cell wall biogenesis) in Aquabacterium soli.
